Regulon: Pavir.1KG464500 targets (part 2 of 2)
Species: Panicum virgatum
Database: PlantRegMap

Genes with the motif in their promoter, continued:
Pavir.7KG138100, Pavir.5KG480300, Pavir.1KG324300, Pavir.8NG205300, Pavir.1KG469200, Pavir.2NG184200, Pavir.1NG011200, Pavir.9NG796500, Pavir.4KG074700, Pavir.2NG332700, Pavir.J721400, Pavir.9KG397700, Pavir.4NG051300, Pavir.6KG151000, Pavir.1KG159100, Pavir.5KG439900, Pavir.9NG494200, Pavir.2KG026700, Pavir.J690200, Pavir.9NG625000, Pavir.3KG189100, Pavir.9KG266100, Pavir.7KG255500, Pavir.8KG380700, Pavir.5NG355700,
Pavir.6NG147300, Pavir.8KG091400, Pavir.8NG118200, Pavir.8KG285700, Pavir.9NG535200, Pavir.5NG128100, Pavir.2NG610200, Pavir.7KG262600, Pavir.2NG270100, Pavir.9NG748200, Pavir.3NG153100, Pavir.1NG177100, Pavir.3KG263800, Pavir.5NG078200, Pavir.2KG134900, Pavir.1KG399400, Pavir.9KG142400, Pavir.6NG217400, Pavir.5KG777000, Pavir.3KG462500, Pavir.1NG036900, Pavir.3NG018600, Pavir.3KG537100, Pavir.9KG058400, Pavir.6NG366200,
Pavir.8NG316100, Pavir.4KG181700, Pavir.6KG101100, Pavir.9NG538300, Pavir.7KG247100, Pavir.6KG308000, Pavir.5KG562400, Pavir.8KG031100, Pavir.5NG144400, Pavir.3NG058700, Pavir.8KG278800, Pavir.7NG241500, Pavir.2KG443700, Pavir.4NG027200, Pavir.1NG302900, Pavir.1NG271400, Pavir.6NG325500, Pavir.5KG220900, Pavir.7NG150200, Pavir.8KG045400, Pavir.9NG392100, Pavir.9KG531700, Pavir.8NG113400, Pavir.2KG347800, Pavir.8NG049300,
Pavir.1KG381000, Pavir.1NG308800, Pavir.1KG062400, Pavir.7KG413100, Pavir.5KG522700, Pavir.7NG367000, Pavir.5NG218800, Pavir.8KG209700, Pavir.8KG241800, Pavir.3KG159000, Pavir.7NG001400, Pavir.4NG215100, Pavir.9KG076800, Pavir.9NG851600, Pavir.2NG407000, Pavir.2NG525900, Pavir.5KG387500, Pavir.1NG051900, Pavir.9KG136200, Pavir.9NG535400, Pavir.5NG188800, Pavir.5NG450300, Pavir.5NG225200, Pavir.2NG630400, Pavir.8KG059600,
Pavir.J238000, Pavir.7NG428700, Pavir.2NG025900, Pavir.1NG390900, Pavir.6KG308200, Pavir.8NG068100, Pavir.7NG159300, Pavir.7NG018200, Pavir.8NG274900, Pavir.6KG232500, Pavir.1KG198400, Pavir.1NG522100, Pavir.J642600, Pavir.7NG219500, Pavir.5NG519000, Pavir.1KG538900, Pavir.4KG300000, Pavir.6KG309900, Pavir.9KG465500, Pavir.2KG150000, Pavir.9KG377600, Pavir.5KG768200, Pavir.9KG423500, Pavir.2NG054100, Pavir.5KG149500,
Pavir.5NG577300, Pavir.2NG522700, Pavir.6NG209500, Pavir.4NG312500, Pavir.4NG006000, Pavir.J557800, Pavir.9KG378500, Pavir.9NG746700, Pavir.5KG456100, Pavir.2NG599900, Pavir.5NG072000, Pavir.3NG283000, Pavir.8NG177800, Pavir.7NG285100, Pavir.5KG287700, Pavir.5KG127600, Pavir.7NG119200, Pavir.8KG267500, Pavir.4NG098800, Pavir.2KG209600, Pavir.5NG117100, Pavir.4KG393600, Pavir.3NG189800, Pavir.8KG194700, Pavir.8KG230700,
Pavir.1KG138200, Pavir.2KG430000, Pavir.2NG106600, Pavir.9NG604100, Pavir.6KG075600, Pavir.2KG217500, Pavir.8KG277800, Pavir.4KG133300, Pavir.3KG214300, Pavir.1NG525200, Pavir.9KG309600, Pavir.8NG333300, Pavir.6KG276000, Pavir.1KG233700, Pavir.8KG024200, Pavir.1KG173000, Pavir.8NG105900, Pavir.2NG086100, Pavir.5KG378300, Pavir.2KG438000, Pavir.5KG528700, Pavir.7NG280900, Pavir.9KG129400, Pavir.3KG245800, Pavir.7KG252100,
Pavir.9KG140100, Pavir.6NG031600, Pavir.J217100, Pavir.3KG206500, Pavir.2NG307400, Pavir.7NG195200, Pavir.7KG286500, Pavir.8NG123900, Pavir.1NG487100, Pavir.2KG230600, Pavir.2NG221300, Pavir.J329600, Pavir.7KG007800, Pavir.5KG407100, Pavir.2KG418500, Pavir.5KG594500, Pavir.5NG192700, Pavir.4KG086900, Pavir.4NG230400, Pavir.5KG119800, Pavir.2KG431300, Pavir.J343200, Pavir.1KG141800, Pavir.1KG362600, Pavir.5KG322400,
Pavir.J121100, Pavir.5NG566300, Pavir.5KG477100, Pavir.3KG058700, Pavir.7KG430000, Pavir.4NG090300, Pavir.9NG094400, Pavir.J123800, Pavir.5NG628200, Pavir.8KG239700, Pavir.7KG285300, Pavir.6KG160700, Pavir.J552700, Pavir.9NG222300, Pavir.6KG070400, Pavir.6NG115400, Pavir.3NG251000, Pavir.8NG292800, Pavir.1KG433500, Pavir.5NG049400, Pavir.9NG566200, Pavir.9NG061300, Pavir.9KG053300, Pavir.J541900, Pavir.1KG468100,
Pavir.5KG277900, Pavir.9KG005000, Pavir.2NG258400, Pavir.8KG108400, Pavir.2KG499300, Pavir.6KG310700, Pavir.5NG142000, Pavir.2NG016200, Pavir.4KG376800, Pavir.3KG067600, Pavir.5NG218500, Pavir.1KG557800, Pavir.5KG067900, Pavir.6KG185400, Pavir.2KG470100, Pavir.1NG390600, Pavir.4NG067700, Pavir.7KG037600, Pavir.9KG111400, Pavir.6KG019400, Pavir.6KG355600, Pavir.3KG219500, Pavir.1NG039100, Pavir.3NG141800, Pavir.3NG038200,
Pavir.5KG207700, Pavir.5NG623000, Pavir.9KG597900, Pavir.5KG568700, Pavir.9NG571600, Pavir.3KG557500, Pavir.5KG055600, Pavir.9KG459500, Pavir.4KG028200, Pavir.J035400, Pavir.3NG164900, Pavir.1KG530200, Pavir.5KG566200, Pavir.1KG302400, Pavir.4KG388400, Pavir.J327500, Pavir.7NG204200, Pavir.9NG054500, Pavir.5KG130100, Pavir.3NG049700, Pavir.9KG457000, Pavir.7NG156300, Pavir.3NG137800, Pavir.1NG080300, Pavir.6KG183800,
Pavir.1NG019400, Pavir.J293000, Pavir.8NG277500, Pavir.1KG139100, Pavir.9KG401800, Pavir.9KG307500, Pavir.7NG062700, Pavir.1KG385700, Pavir.8KG171900, Pavir.3KG153700, Pavir.8NG132900, Pavir.8KG245700, Pavir.1KG015100, Pavir.3KG321500, Pavir.5KG488200, Pavir.3NG026000, Pavir.4KG297400, Pavir.7NG197500, Pavir.7NG218400, Pavir.2NG142800, Pavir.2NG221200, Pavir.9KG205500, Pavir.5KG204000, Pavir.1NG357200, Pavir.5NG030000,
Pavir.1KG331500, Pavir.8NG190000, Pavir.8NG026200, Pavir.1NG493100, Pavir.4NG099200, Pavir.5NG626400, Pavir.4KG267200, Pavir.2KG484700, Pavir.3NG315900, Pavir.5NG438800, Pavir.J745300, Pavir.2KG444300, Pavir.9NG119700, Pavir.2KG242200, Pavir.9NG356600, Pavir.3KG083400, Pavir.3NG279600, Pavir.7KG299500, Pavir.9KG650700, Pavir.3KG515200, Pavir.8NG015500, Pavir.1KG339900, Pavir.9KG603500, Pavir.6NG105100, Pavir.J642500,
Pavir.9NG775900, Pavir.2NG236400, Pavir.4KG229900, Pavir.7KG081700, Pavir.2KG401300, Pavir.1KG066300, Pavir.5NG594200, Pavir.9NG084900, Pavir.7KG167600, Pavir.1KG391900, Pavir.3NG189000, Pavir.2NG618500, Pavir.3KG494700, Pavir.3KG420000, Pavir.3KG298800, Pavir.4NG097600, Pavir.9NG517900, Pavir.7NG402200, Pavir.8KG170500, Pavir.6NG176500, Pavir.4NG336700, Pavir.5NG218200, Pavir.1KG207000, Pavir.2KG323300, Pavir.9KG090300,
Pavir.5KG039200, Pavir.5NG641700, Pavir.6KG224000, Pavir.7NG342100, Pavir.J498800, Pavir.4NG125800, Pavir.7KG422600, Pavir.9NG231400, Pavir.5KG201800, Pavir.5NG440300, Pavir.2NG420600, Pavir.3KG185900, Pavir.1NG565400, Pavir.1NG448500, Pavir.2KG499100, Pavir.9NG056700, Pavir.7NG085000, Pavir.4NG270200, Pavir.3NG318000, Pavir.2KG306000, Pavir.1NG546000, Pavir.8KG206100, Pavir.9NG249500, Pavir.5NG637100, Pavir.1KG371700,
Pavir.9NG154300, Pavir.8KG206000, Pavir.9NG635500, Pavir.9NG512500, Pavir.J147800, Pavir.2NG208000, Pavir.5KG166100, Pavir.1NG144700, Pavir.3KG110600, Pavir.4KG021500, Pavir.J672000, Pavir.6NG021100, Pavir.7KG415800, Pavir.3KG015600, Pavir.1NG380000, Pavir.6NG106100, Pavir.1NG477700, Pavir.3KG253400, Pavir.2NG080200, Pavir.J660200, Pavir.8NG050000, Pavir.1NG321900, Pavir.7NG103500, Pavir.3NG305400, Pavir.4KG375900,
Pavir.1KG273400, Pavir.7KG159200, Pavir.9NG759400, Pavir.7NG045100, Pavir.9KG580400, Pavir.5NG088500, Pavir.4NG054900, Pavir.6NG138900, Pavir.4KG111200, Pavir.3NG026200, Pavir.J323100, Pavir.7KG358800, Pavir.2KG539900, Pavir.1KG046500, Pavir.9KG409800, Pavir.9NG097100, Pavir.5NG155500, Pavir.4NG257500, Pavir.3KG168800, Pavir.8KG220200, Pavir.3KG515100, Pavir.8KG324000, Pavir.5KG354900, Pavir.6KG373800, Pavir.5NG485500,
Pavir.6KG250400, Pavir.7KG023600, Pavir.1NG452500, Pavir.9NG088500, Pavir.2KG276400, Pavir.6NG266500, Pavir.7NG006500, Pavir.8NG341900, Pavir.8NG099300, Pavir.7KG177700, Pavir.8KG205200, Pavir.6NG330100, Pavir.5KG315000, Pavir.8KG196900, Pavir.6NG285300, Pavir.4NG296900, Pavir.5KG138000, Pavir.J371400, Pavir.9NG223100, Pavir.3KG188200, Pavir.9NG550900, Pavir.4NG288100, Pavir.2NG610900, Pavir.3KG566300, Pavir.2KG549900,
Pavir.5KG499300, Pavir.3KG523100, Pavir.9NG624400, Pavir.3KG329500, Pavir.6KG053500, Pavir.9NG739000, Pavir.4KG107000, Pavir.9NG508400, Pavir.3NG040600, Pavir.9KG124200, Pavir.1KG377400, Pavir.5NG493100, Pavir.4NG043400, Pavir.6KG086200, Pavir.2KG065500, Pavir.3KG421800, Pavir.6KG224100, Pavir.4NG051500, Pavir.5KG056500, Pavir.2KG107700, Pavir.8NG112400, Pavir.4KG014700, Pavir.7KG077900, Pavir.3KG313800, Pavir.6NG157600,
Pavir.8NG192900, Pavir.5KG664700, Pavir.7NG315700, Pavir.5NG264900, Pavir.5NG277700, Pavir.5KG375700, Pavir.6NG285900, Pavir.8KG132900, Pavir.5KG131400, Pavir.3KG178500, Pavir.3NG123200, Pavir.5KG068700, Pavir.2KG089700, Pavir.5KG228600, Pavir.3KG247200, Pavir.1NG295000, Pavir.5KG340100, Pavir.8KG146000, Pavir.1NG501100, Pavir.2KG088900, Pavir.6KG029800, Pavir.9NG647300, Pavir.3KG278200, Pavir.6KG168000, Pavir.2KG316600,
Pavir.8NG295500, Pavir.8KG319400, Pavir.4NG192700, Pavir.2NG547200, Pavir.8NG045800, Pavir.5NG194400, Pavir.3NG145000, Pavir.7KG210600, Pavir.9KG138800, Pavir.8NG143200, Pavir.6NG224200, Pavir.5KG225300, Pavir.9NG583100, Pavir.6NG358300, Pavir.9NG702700, Pavir.6KG345800, Pavir.9KG571100, Pavir.8NG284000, Pavir.9NG621000, Pavir.5NG098100, Pavir.3NG143800, Pavir.7NG280000, Pavir.8NG198400, Pavir.1KG476400, Pavir.1KG209800,
Pavir.9KG624400, Pavir.3KG523200, Pavir.6NG278500, Pavir.9NG363200, Pavir.1KG423600, Pavir.8NG095100, Pavir.8NG116800, Pavir.2NG463300, Pavir.2NG609200, Pavir.5NG517000, Pavir.4NG009500, Pavir.4KG234400, Pavir.4KG205200, Pavir.7KG106500, Pavir.9KG579600, Pavir.9NG040100, Pavir.6KG251800, Pavir.1KG510400, Pavir.4NG132000, Pavir.5KG635500, Pavir.9KG013900, Pavir.2NG427500, Pavir.6KG025600, Pavir.J578400, Pavir.9KG136600,
Pavir.2NG314300, Pavir.4KG341300, Pavir.9KG184800, Pavir.5KG011300, Pavir.9KG012000, Pavir.8NG227500, Pavir.8KG323900, Pavir.9NG600500, Pavir.7KG430100, Pavir.1NG265200, Pavir.7NG240600, Pavir.5KG655900, Pavir.6NG031200, Pavir.3KG080200, Pavir.9NG845200, Pavir.3NG116500, Pavir.3NG098600, Pavir.5KG432400, Pavir.J555500, Pavir.2KG324200, Pavir.8KG221000, Pavir.6KG087300, Pavir.1KG506300, Pavir.7NG374100, Pavir.1NG506400,
Pavir.J352000, Pavir.2KG095200, Pavir.2KG410100, Pavir.5NG128800, Pavir.6KG229800, Pavir.J430300, Pavir.3NG010000, Pavir.1KG330000, Pavir.9KG172300, Pavir.5NG582200, Pavir.4KG359300, Pavir.1KG445400, Pavir.7KG212500, Pavir.5NG225800, Pavir.7KG096400, Pavir.2NG024400, Pavir.9KG204300, Pavir.8KG185000, Pavir.9KG642700, Pavir.5KG372800, Pavir.3NG067700, Pavir.9KG550900, Pavir.4KG101200, Pavir.3KG147700, Pavir.8KG339000,
Pavir.3KG427200, Pavir.9NG101700, Pavir.9NG293300, Pavir.9NG361300, Pavir.9NG469300, Pavir.5KG371800, Pavir.5NG313900, Pavir.3KG544200, Pavir.5NG455100, Pavir.5KG371700, Pavir.9NG732800, Pavir.9KG091900, Pavir.2NG376900, Pavir.8KG142900, Pavir.6NG216000, Pavir.9NG324600, Pavir.1NG320500, Pavir.9NG275000, Pavir.3KG423000, Pavir.2NG512500, Pavir.7NG449000, Pavir.5KG766800, Pavir.3KG154800, Pavir.5KG556900, Pavir.8KG223800,
Pavir.J660100, Pavir.2NG606500, Pavir.7NG207700, Pavir.5NG151400, Pavir.1KG557000, Pavir.5NG127300, Pavir.5KG252200, Pavir.1KG361000, Pavir.2KG186500, Pavir.9KG420600, Pavir.7NG018300, Pavir.9NG504800, Pavir.1KG482800, Pavir.9KG121100, Pavir.7NG421300, Pavir.J573100, Pavir.3KG316100, Pavir.5KG245000, Pavir.1KG451300, Pavir.5KG303800, Pavir.J702700, Pavir.9KG288000, Pavir.2NG337000, Pavir.4NG172400, Pavir.8NG208400,
Pavir.7KG019000, Pavir.4KG248800, Pavir.5KG475300, Pavir.2KG209200, Pavir.3NG254300, Pavir.4KG219000, Pavir.5NG553000, Pavir.1NG068600, Pavir.4NG343900, Pavir.2NG071100, Pavir.5KG180200, Pavir.7NG091400, Pavir.5NG417800, Pavir.5NG130300, Pavir.2KG311300, Pavir.5KG589700, Pavir.3KG176600, Pavir.8NG191700, Pavir.5KG176200, Pavir.9KG038600, Pavir.9KG628800, Pavir.J516800, Pavir.6NG259500, Pavir.J094700, Pavir.3KG565900,
Pavir.5NG003300, Pavir.J602900, Pavir.8KG223900, Pavir.4NG222900, Pavir.4NG029300, Pavir.9NG277600, Pavir.4KG147000, Pavir.J293400, Pavir.7KG154100, Pavir.8KG105300, Pavir.9NG855500, Pavir.6KG009900, Pavir.7KG178600, Pavir.5NG519200, Pavir.1NG455300, Pavir.4KG320600, Pavir.9KG009700, Pavir.6KG382500, Pavir.3KG159800, Pavir.8KG177700, Pavir.4NG121000, Pavir.5KG596800, Pavir.8KG366800, Pavir.2NG648500, Pavir.5KG733400,
Pavir.9NG694900, Pavir.7NG085400, Pavir.3KG471400, Pavir.6NG311000, Pavir.7NG330500, Pavir.5KG530000, Pavir.3KG408800, Pavir.2NG449700, Pavir.2KG092200, Pavir.5KG248700, Pavir.1KG240700, Pavir.9NG025400, Pavir.5NG033600, Pavir.9NG276100, Pavir.2NG492700, Pavir.9NG687200, Pavir.3KG478200, Pavir.1NG237500, Pavir.9KG351000, Pavir.2KG175800, Pavir.2NG422800, Pavir.2KG206100, Pavir.J511300, Pavir.6NG065200, Pavir.5KG121400,
Pavir.J338400, Pavir.9KG169500, Pavir.7KG393500, Pavir.3KG044600, Pavir.9KG183700, Pavir.5KG317700, Pavir.J253800, Pavir.4KG234600, Pavir.7NG258100, Pavir.2KG354400, Pavir.6NG192200, Pavir.8NG171500, Pavir.J034300, Pavir.5NG135300, Pavir.9NG847400, Pavir.2NG465900, Pavir.6KG045800, Pavir.6KG225100, Pavir.4KG049500, Pavir.9NG517600, Pavir.9NG771200, Pavir.1KG272600, Pavir.5NG516000, Pavir.J089200, Pavir.7NG154000,
Pavir.4KG141900, Pavir.3KG382100, Pavir.2NG091300, Pavir.9NG559900, Pavir.9KG296500, Pavir.8NG104300, Pavir.9NG798100, Pavir.2KG112700, Pavir.5KG061500, Pavir.1KG292900, Pavir.9NG685300, Pavir.7NG018500, Pavir.9NG650300, Pavir.9NG231000, Pavir.8NG331000, Pavir.7KG305400, Pavir.8NG218600, Pavir.3NG266700, Pavir.2NG562500, Pavir.9KG505900, Pavir.4NG102400, Pavir.J075700, Pavir.5NG128900, Pavir.3KG062900, Pavir.J139000,
Pavir.2KG369500, Pavir.9NG411900, Pavir.4KG156100, Pavir.9KG243300, Pavir.J194000, Pavir.2KG052800, Pavir.3NG136100, Pavir.9NG053800, Pavir.5NG357800, Pavir.2KG377400, Pavir.7NG031800, Pavir.8NG230300, Pavir.4KG318900, Pavir.9NG066100, Pavir.1KG294800, Pavir.7KG354600, Pavir.3NG300900, Pavir.3NG139400, Pavir.6NG322500, Pavir.9NG811400, Pavir.J375700, Pavir.2KG527000, Pavir.6NG252100, Pavir.7KG239700, Pavir.3KG095600,
Pavir.3KG348100, Pavir.6NG251400, Pavir.7KG268800, Pavir.5KG164900, Pavir.3KG063700, Pavir.9KG255000, Pavir.5KG191400, Pavir.5NG071500, Pavir.J258100, Pavir.3KG484800, Pavir.9NG705900, Pavir.7KG200700, Pavir.1KG420600, Pavir.4KG083400, Pavir.3KG562400, Pavir.2NG035700, Pavir.1NG473500, Pavir.9KG309700, Pavir.9NG180400, Pavir.5KG370800, Pavir.9NG431500, Pavir.5KG541200, Pavir.5KG651600, Pavir.6KG368800, Pavir.1NG220100,
Pavir.8KG154200, Pavir.5KG703400, Pavir.1KG254400, Pavir.8KG019900, Pavir.8NG336400, Pavir.2KG405400, Pavir.8NG030800, Pavir.2KG396200, Pavir.4KG090600, Pavir.7NG091700, Pavir.4NG307300, Pavir.4NG180900, Pavir.2NG230300, Pavir.2NG507000, Pavir.J653600, Pavir.5KG406600, Pavir.9NG768900, Pavir.1NG069200, Pavir.5KG695000, Pavir.1KG434800, Pavir.7NG098300, Pavir.3KG148600, Pavir.1KG236500, Pavir.6KG035500, Pavir.4KG076600,
Pavir.5NG318400, Pavir.3NG072700, Pavir.2KG220600, Pavir.9NG437800, Pavir.4NG122900, Pavir.3KG374100, Pavir.9NG189000, Pavir.1NG382800, Pavir.9KG452300, Pavir.1NG259000, Pavir.9NG046100, Pavir.9NG007600, Pavir.6KG276300, Pavir.9KG324800, Pavir.5KG562500, Pavir.5KG546800, Pavir.8NG100200, Pavir.5KG764000, Pavir.5NG206600, Pavir.2NG647300, Pavir.J490200, Pavir.8KG365900, Pavir.7KG072900, Pavir.5NG165800, Pavir.1NG478800,
Pavir.8NG088200, Pavir.2NG438700, Pavir.J142200, Pavir.5KG726500, Pavir.3NG011800, Pavir.6NG333600, Pavir.4KG057500, Pavir.4NG221500, Pavir.5KG075100, Pavir.7NG393900, Pavir.4KG288000, Pavir.3KG350400, Pavir.9NG397700, Pavir.4NG130800, Pavir.J553700, Pavir.3NG107000, Pavir.9NG613500, Pavir.7NG338700, Pavir.1NG435300, Pavir.6KG122100, Pavir.7KG428800, Pavir.5NG178700, Pavir.9NG418500, Pavir.7KG313000, Pavir.9NG459200,
Pavir.8KG271000, Pavir.9NG300400, Pavir.5KG534600, Pavir.9NG412800, Pavir.3KG268900, Pavir.3KG523400, Pavir.7KG355300, Pavir.7KG080700, Pavir.5NG340000, Pavir.5NG024500, Pavir.J426200, Pavir.7KG224200, Pavir.5NG617900, Pavir.4NG071600, Pavir.4KG258200, Pavir.J420600, Pavir.2KG524800, Pavir.3KG406500, Pavir.1NG202200, Pavir.7NG317300, Pavir.6NG273900, Pavir.4KG168900, Pavir.5KG678300, Pavir.6KG179300, Pavir.6KG235200,
Pavir.5KG413800, Pavir.7NG175800, Pavir.6NG177100, Pavir.2KG536000, Pavir.5NG613900, Pavir.5NG526900, Pavir.7NG294200, Pavir.2KG151800, Pavir.4KG006300, Pavir.8KG383400, Pavir.8KG257600, Pavir.5NG219700, Pavir.4NG185800, Pavir.5NG335500, Pavir.1NG102300, Pavir.9NG844200, Pavir.5KG283600, Pavir.9KG633900, Pavir.8NG205000, Pavir.8NG270200, Pavir.2KG429700, Pavir.6KG260600, Pavir.5NG167400, Pavir.1KG388000, Pavir.7KG397600,
Pavir.1KG485700, Pavir.4KG236600, Pavir.2KG033900, Pavir.1NG347300, Pavir.3KG446300, Pavir.9NG355500, Pavir.4KG233600, Pavir.5NG373700, Pavir.7NG058400, Pavir.6KG097800, Pavir.5KG278600, Pavir.9NG005400, Pavir.J703900, Pavir.7KG037300, Pavir.2NG541100, Pavir.7KG331600, Pavir.8NG104400, Pavir.9KG594900, Pavir.2KG211000, Pavir.6KG026100, Pavir.9NG642100, Pavir.7KG329500, Pavir.6NG265200, Pavir.9NG698400, Pavir.9KG412600,
Pavir.2KG247300, Pavir.3KG275800, Pavir.5KG456000, Pavir.5KG768800, Pavir.8KG299600, Pavir.6NG239500, Pavir.4KG373800, Pavir.7KG196100, Pavir.5KG555900, Pavir.4KG355700, Pavir.1KG282800, Pavir.3NG292100, Pavir.8KG225900, Pavir.4KG081600, Pavir.9KG103900, Pavir.J287900, Pavir.2KG204500, Pavir.5KG130200, Pavir.2KG228700, Pavir.2NG471500, Pavir.8NG170500, Pavir.7KG205400, Pavir.8NG250600, Pavir.6NG289000, Pavir.8NG266700,
Pavir.J573200, Pavir.6KG247200, Pavir.6KG003600, Pavir.3NG271600, Pavir.3KG288400, Pavir.9NG842500, Pavir.9KG643300, Pavir.5KG782000, Pavir.1NG355900, Pavir.1KG207300, Pavir.6KG093500, Pavir.J429000, Pavir.1NG529200, Pavir.9KG610300, Pavir.9NG822400, Pavir.5KG474600, Pavir.8NG100700, Pavir.4KG028500, Pavir.2NG180100, Pavir.2KG450600, Pavir.1NG325700, Pavir.8KG392800, Pavir.9NG459400, Pavir.2KG525300, Pavir.4KG013900,
Pavir.4KG115800, Pavir.9KG003300, Pavir.9NG609900, Pavir.7NG232800, Pavir.1KG243600, Pavir.5KG396000, Pavir.J686200, Pavir.9NG240200, Pavir.6KG290200, Pavir.6KG196700, Pavir.1NG051400, Pavir.3NG135300, Pavir.4NG185900, Pavir.1NG384000, Pavir.6KG316400, Pavir.5NG042100, Pavir.9KG652500, Pavir.9NG205900, Pavir.7NG160000, Pavir.5KG001500, Pavir.7KG170400, Pavir.3KG126300, Pavir.2NG241500, Pavir.4KG319400, Pavir.9KG130900,
Pavir.3NG307000, Pavir.1KG228200, Pavir.1KG077100, Pavir.6NG352400, Pavir.9NG836500, Pavir.1NG065400, Pavir.5NG610200, Pavir.2KG429100, Pavir.4KG211400, Pavir.7NG128200, Pavir.1NG415500, Pavir.3NG057600, Pavir.J443200, Pavir.1KG061000, Pavir.5NG609700, Pavir.6KG333400, Pavir.7KG308300, Pavir.5KG271800, Pavir.4NG080600, Pavir.7NG000400, Pavir.2KG267700, Pavir.1NG083400, Pavir.4KG319600, Pavir.9NG649600, Pavir.2KG101300,
Pavir.9NG549200, Pavir.8KG395100, Pavir.J716900, Pavir.8NG105500, Pavir.7KG196200, Pavir.J166100, Pavir.1KG002000, Pavir.2NG384800, Pavir.3NG166600, Pavir.9NG578300, Pavir.3NG053200, Pavir.9KG463900, Pavir.7NG324600, Pavir.9KG153100, Pavir.J431400, Pavir.9KG568000, Pavir.4NG175500, Pavir.2NG213500, Pavir.1KG497400, Pavir.7KG397200, Pavir.8NG107200, Pavir.9KG098300, Pavir.5NG460800, Pavir.7NG031300, Pavir.1NG463900,
Pavir.J431100, Pavir.3NG054500, Pavir.6NG076800, Pavir.4NG304600, Pavir.2NG022500, Pavir.8KG074100, Pavir.1KG557400, Pavir.3KG447500, Pavir.9NG531500, Pavir.1KG365900, Pavir.6KG267500, Pavir.6NG204500, Pavir.9KG200800, Pavir.9NG162100, Pavir.8KG141100, Pavir.5NG504000, Pavir.2KG529600, Pavir.3KG342200, Pavir.7NG122900, Pavir.9KG617900, Pavir.6KG165300, Pavir.3KG408000, Pavir.5KG230400, Pavir.9KG015000, Pavir.8KG360600,
Pavir.4KG185900, Pavir.3KG016000, Pavir.7KG057400, Pavir.6NG353500, Pavir.5KG173800, Pavir.9KG000900, Pavir.9KG261100, Pavir.9NG169100, Pavir.9NG222700, Pavir.8KG115000, Pavir.4KG304300, Pavir.4KG373500, Pavir.6NG234100, Pavir.7KG326700, Pavir.9NG659300, Pavir.6NG080700, Pavir.1KG038200, Pavir.2KG247800, Pavir.J147100, Pavir.1KG535600, Pavir.9NG056100, Pavir.1NG053500, Pavir.3KG414400, Pavir.2NG577300, Pavir.1NG157500,
Pavir.7NG165200, Pavir.4NG343800, Pavir.9NG459800, Pavir.5NG153300, Pavir.9KG579500, Pavir.9KG151700, Pavir.9NG839900, Pavir.J260300, Pavir.9KG122700, Pavir.8NG313800, Pavir.7NG019100, Pavir.4NG095700, Pavir.5KG359700, Pavir.5KG631600, Pavir.3NG072600
